Arachidonic acid metabolism - Octopus bimaculoides (California two-spot octopus)
KEGG pathway obi00590
Organism: Octopus bimaculoides (California two-spot octopus) (Eukaryotes > Animals > other Protostomes > Mollusks)
Genes are placed on KEGG's reference pathway by orthology. The organism may not use every step.
Class: Metabolism > Lipid metabolism

## Reactions
* Phosphatidylcholine <=> Arachidonate. Phosphatidylcholine + H2O <=> 1-Acyl-sn-glycero-3-phosphocholine + Arachidonate (R01317, EC 3.1.1.4). Catalysed by secretory phospholipase A2: 106872178, 106876694, 106876697, 106883552; cytosolic phospholipase A2: 106876643.
* Arachidonate => Prostaglandin G2. Arachidonate + 2 Oxygen <=> Prostaglandin G2 (R01590, EC 1.14.99.1). Catalysed by prostaglandin-endoperoxide synthase 2: 106867682, 106867683.
* Prostaglandin G2 => Prostaglandin H2. Prostaglandin H2 + Acceptor + H2O <=> Prostaglandin G2 + Reduced acceptor (R00073, EC 1.14.99.1). Catalysed by prostaglandin-endoperoxide synthase 2: 106867682, 106867683.
* Prostaglandin H2 <=> Prostaglandin E2 (R02265, EC 5.3.99.3). Catalysed by microsomal prostaglandin-E synthase 2: 106879230; cytosolic prostaglandin-E synthase: 106869621.
* (5Z,13E)-11alpha-Hydroxy-9,15-dioxoprost-5,13-dienoate => (5Z)-11alpha-Hydroxy-9,15-dioxoprostanoate. (5Z)-11alpha-Hydroxy-9,15-dioxoprostanoate + NAD+ <=> (5Z,13E)-11alpha-Hydroxy-9,15-dioxoprost-5,13-dienoate + NADH + H+ (R04556, EC 1.3.1.48). Catalysed by prostaglandin reductase 3: 106873390; prostaglandin reductase 1: 106883243, 106883244.
* (5Z,13E)-11alpha-Hydroxy-9,15-dioxoprost-5,13-dienoate => (5Z)-11alpha-Hydroxy-9,15-dioxoprostanoate. (5Z)-11alpha-Hydroxy-9,15-dioxoprostanoate + NADP+ <=> (5Z,13E)-11alpha-Hydroxy-9,15-dioxoprost-5,13-dienoate + NADPH + H+ (R04557, EC 1.3.1.48). Catalysed by prostaglandin reductase 3: 106873390; prostaglandin reductase 1: 106883243, 106883244.
* Prostaglandin E2 => Prostaglandin F2alpha. Prostaglandin F2alpha + NADP+ <=> Prostaglandin E2 + NADPH + H+ (R02581, EC 1.1.1.184, 1.1.1.189). Catalysed by carbonyl reductase 1: 106869220.
* Prostaglandin H2 <=> Prostaglandin D2 (R02266, EC 5.3.99.2). Catalysed by prostaglandin-H2 D-isomerase / glutathione transferase: 106883247, 106883400, 106870955, 106869767, 106869768, 106869769, 106869775, 106869776, 106869777, 106869780, 106869781, 106869784, 106869786, 106877285, 106877286, 106878678, 106878680, 106869778.
* Prostaglandin H2 <=> Thromboxane A2 (R02268, EC 5.3.99.5). Catalysed by thromboxane-A synthase: 106880759.
* 15(S)-HPETE => (15S)-15-Hydroxy-5,8,11-cis-13-trans-eicosatetraenoate. 2 Glutathione + 15(S)-HPETE <=> Glutathione disulfide + (15S)-15-Hydroxy-5,8,11-cis-13-trans-eicosatetraenoate + H2O (R07035, EC 1.11.1.12). Catalysed by phospholipid-hydroperoxide glutathione peroxidase: 106869007, 106874999.
* Arachidonate => 5(S)-HPETE. Arachidonate + Oxygen <=> 5(S)-HPETE (R01595, EC 1.13.11.34). Catalysed by arachidonate 5-lipoxygenase: 106867440, 106867441, 106867443, 106873090, 106873091, 106873092.
* 5(S)-HPETE => Leukotriene A4. 5(S)-HPETE <=> Leukotriene A4 + H2O (R03058, EC 1.13.11.34). Catalysed by arachidonate 5-lipoxygenase: 106867440, 106867441, 106867443, 106873090, 106873091, 106873092.
* Leukotriene A4 => Leukotriene B4. Leukotriene A4 + H2O <=> Leukotriene B4 (R03057, EC 3.3.2.6). Catalysed by leukotriene-A4 hydrolase: 106882029.
* Leukotriene B4 => 12-Keto-leukotriene B4. Leukotriene B4 + NAD+ <=> 12-Keto-leukotriene B4 + H+ + NADH (R03863, EC 1.3.1.48). Catalysed by prostaglandin reductase 3: 106873390; prostaglandin reductase 1: 106883243, 106883244.
* Leukotriene B4 => 12-Keto-leukotriene B4. Leukotriene B4 + NADP+ <=> 12-Keto-leukotriene B4 + H+ + NADPH (R03864, EC 1.3.1.48). Catalysed by prostaglandin reductase 3: 106873390; prostaglandin reductase 1: 106883243, 106883244.
* Leukotriene C4 => Leukotriene D4. Leukotriene C4 + H2O <=> Leukotriene D4 + L-Glutamate (R09875, EC 3.4.19.14). Catalysed by gamma-glutamyltranspeptidase / glutathione hydrolase / leukotriene-C4 hydrolase: 106869841, 106880170, 106880787.
* 5(S)-HPETE => 5(S)-HETE. 2 Glutathione + 5(S)-HPETE <=> Glutathione disulfide + 5(S)-HETE + H2O (R07034, EC 1.11.1.12). Catalysed by phospholipid-hydroperoxide glutathione peroxidase: 106869007, 106874999.
* 12(S)-HPETE => 12(S)-HETE. 2 Glutathione + 12(S)-HPETE <=> Glutathione disulfide + 12(S)-HETE + H2O (R13043, EC 1.11.1.12). Catalysed by phospholipid-hydroperoxide glutathione peroxidase: 106869007, 106874999.
